Prephenate biosynthesis in Desulfacinum infernum DSM 9756

Class: Metabolic intermediate biosynthesis. Proteins placed by automatic annotation (unreviewed entries).

Sub-pathway: prephenate from chorismate
Step 1 of 1: chorismate mutase (EC 5.4.99.5); prephenate dehydratase (EC 4.2.1.51). Genes: SAMN02745206_00342 (A0A1M4TPK2)
  chorismate = prephenate [RHEA:13897]
  prephenate + H(+) = 3-phenylpyruvate + CO2 + H2O [RHEA:21648]
